Pyridoxal phosphate biosynthesis in Conchiformibius steedae DSM 2580

Genome GCF_014054725.1 (Betaproteobacteria); 5 of 8 orthologous groups present.

- PdxB, 4-phosphoerythronate dehydrogenase (COG1052; EC 1.1.1.290): H3L98_RS10110 (WP_156932254.1, 314 aa)
- dxs, Deoxyxylulose-5-phosphate synthase (COG1154; EC 2.2.1.7): H3L98_RS10530 (WP_156932353.1, 638 aa)
- pdxA, 4-hydroxy-L-threonine phosphate dehydrogenase PdxA (COG1995; EC 1.1.1.262): H3L98_RS01570 (WP_027022328.1, 332 aa)
- pdxJ, Pyridoxine 5'-phosphate synthase PdxJ (COG0854; EC 2.6.99.2): H3L98_RS06550 (WP_027021293.1, 242 aa)
- pdxH, Pyridoxine/pyridoxamine 5'-phosphate oxidase (COG0259; EC 1.4.3.5): H3L98_RS10140 (WP_027021928.1, 211 aa)
Not found in this genome: pdxK (COG2240), SNZ1 (COG0214), SNZ2 (COG0311)
